Regulation of actin cytoskeleton - Siniperca chuatsi (mandarin fish)
KEGG pathway schu04810
Organism: Siniperca chuatsi (mandarin fish) (Eukaryotes > Animals > Fishes > other Teleostei)
Projected from a reference pathway through KEGG orthologs, so not all of it need apply to this organism.
Class: Cellular Processes > Cell motility

Interactions and regulation (reference wiring, genes placed by orthology):
* 1-Acyl-sn-glycerol 3-phosphate activates lpar1 group (lpar1, lpar2a, lpar5b, lpar4, 122871991 [LPAR2], 122878468 [LPAR4], 122882890 [LPAR4]).
* lpar1 group activates gna12a/gna13b/122867246 [GNA13].
* gna12a/gna13b/122867246 [GNA13] activates arhgef1/arhgef12a/122887838 [ARHGEF12].
* arhgef1/arhgef12a/122887838 [ARHGEF12] activates rhoab group (rhoab, rhoaa, 122882438 [RHOA], 122882439 [RHOA], 122884474 [RHOA], 122884762 [RHOA]).
* rhoab group activates rock1/rock2a/122863432 [ROCK2] and diaph2/122879990 [DIAPH1].
* rhoab group inhibits rac2 group (rac2, rac3b, 122867758 [RAC1], 122869368 [RAC1]).
* rac2 group activates iqgap1/iqgap2/iqgap3, baiap2b/baiap2a/zgc:158689 and pak1 group (pak1, pak2b, pak4, pak5, 122888972 [PAK2], 122888494 [PAK3], 122861334 [PAK6], 122862648 [PAK6]).
* rac2 group inhibits the complex of 122872450 [ABI2] + nckap1l/nckap1 + cyfip1/cyfip2.
* pak1 group phosphorylates arhgef6/arhgef7b/arhgef7a and limk1a/limk2/122888876 [LIMK1].
* pak1 group inhibits mylk5 group (mylk5, mylk4b, mylka, mylk4a, 122868166 [MYLK]) by phosphorylation.
* arhgef6/arhgef7b/arhgef7a activates git1 and rac2 group.
* arhgef6/arhgef7b/arhgef7a inhibits arhgef1/arhgef12a/122887838 [ARHGEF12].
* git1 inhibits 122868863 [PXN]/122875910 [PXN].
* mylk5 group phosphorylates myl2a group (myl2a, myl2b, myl7, myl9b, myl12.1, myl12.2, mylpfb, mylpfa, 122865321 [MYL5], 122879673 [MYL10], 122887948 [MYL10]).
* limk1a/limk2/122888876 [LIMK1] inhibits cfl2/cfl1/cfl1l by phosphorylation.
* The complex of 122872450 [ABI2] + nckap1l/nckap1 + cyfip1/cyfip2 inhibits the complex of wasf1 + brk1.
* The complex of wasf1 + brk1 activates actr2a group (actr2a, actr3b, arpc1a, arpc1b, arpc2, arpc3, arpc4, arpc5b, zgc:101810, 122884155 [ACTR2], 122872416 [ACTR3], 122885503 [ACTR3], zgc:86896, 122888977 [ARPC4], 122886441 [ARPC5]).
* baiap2b/baiap2a/zgc:158689 activates wasf2.
* wasf2 activates actr2a group.
* rock1/rock2a/122863432 [ROCK2] activates myl2a group.
* rock1/rock2a/122863432 [ROCK2] phosphorylates slc9a1a/122864973 [SLC9A1], pip5k1ba group (pip5k1ba, pip5k1bb, pip5k1ca, pip4k2aa, pip4k2ca, pip4k2cb, pikfyve, 122864894 [PIP5K], 122882201 [PIP5K], 122886313 [PIP5K], 122873195 [PIP4K2]) and limk1a/limk2/122888876 [LIMK1].
* rock1/rock2a/122863432 [ROCK2] inhibits ppp1cab group (ppp1cab, ppp1caa, ppp1cc, ppp1r12a, ppp1r12c, zmp:0000001167, 122862044 [PPP1C], 122863717 [PPP1C], 122870617 [PPP1C], 122883108 [PPP1R12B]) by phosphorylation.
* pip5k1ba group is linked to 122867554 [VCL]/122884585 [VCL] and actn1/actn4 via 1-Phosphatidyl-D-myo-inositol 4,5-bisphosphate/1-Phosphatidyl-1D-myo-inositol 3,4-bisphosphate.
* slc9a1a/122864973 [SLC9A1] activates ezra group (ezra, ezrb, msna, 122871845 [RDX], 122885990 [RDX], 122879781 [MSN]).
* ppp1cab group inhibits myl2a group by dephosphorylation.
* diaph2/122879990 [DIAPH1] activates pfn1/122878355 [PFN]/122887113 [PFN].
* cxcl12b/cxcl12a activates cxcr4b/122886615 [CXCR4].
* cxcr4b/122886615 [CXCR4] activates gna12a/gna13b/122867246 [GNA13].
* f2 activates f2r/122865403 [F2R].
* f2r/122865403 [F2R] activates gna12a/gna13b/122867246 [GNA13].
* insb/ins activates egfra group (egfra, fgfr1b, fgfr1a, fgfr2, fgfr3, fgfr4, pdgfra, pdgfrb, 122866464 [EGFR], si:ch211-167j9.5, 122888272 [PDGFRB]).
* egfra group activates sos2/122872843 [SOS].
* sos2/122872843 [SOS] activates kras group (kras, rras, rras2, mrasa, 122875107 [HRAS]).
* kras group activates araf group (araf, braf, raf1a, mos), pik3cb group (pik3cb, pik3cd, pik3r1, pik3r3b, pik3r2, 122870088 [PIK3CA_B_D], 122878181 [PIK3CA_B_D], 122886592 [PIK3CA_B_D], 122876770 [PIK3R1_2_3], 122878127 [PIK3R1_2_3], 122887535 [PIK3R1_2_3]) and arhgef6.
* araf group phosphorylates map2k1/map2k2a/map2k2b.
* map2k1/map2k2a/map2k2b phosphorylates mapk1.
* mapk1 inhibits rock1/rock2a/122863432 [ROCK2] by phosphorylation.
* arhgef6 activates rac2 group.
* egf group (egf, fgf1a, fgf2, fgf7, fgf8b, fgf17, fgf10b, fgf3, fgf4, fgf5, fgf22, fgf20b, fgf16, fgf24, fgf8a, fgf9, fgf19, fgf21, fgf23, pdgfab, pdgfba, pdgfd, pdgfc, 122888753 [FGF1], 122871018 [FGF], 122873795 [FGF], 122874762 [FGF], 122880049 [FGF], 122880119 [FGF], 122874761 [FGF23], 122871829 [PDGFA]) activates egfra group.
* fn1b/fn1a activates itga1 group (itga1, itga2.2, itga2b, itga3b, itga4, itga5, itga6a, itga7, itga8, itga9, itga10, itga11a, itga11b, itgav, zmp:0000001082, itgb1a, itgb2, itgb3a, itgb4, itgb5, itgb6, itgb8, 122869156 [ITGA3], 122888504 [ITGA5], 122880881 [ITGA6], 122886328 [ITGA6], 122872830 [ITGAL], 122867172 [ITGAM], 122887601 [ITGB1], 122867200 [ITGB3]).
* itga1 group activates src/122884863 [SRC] and the complex of crkl/crk/122887817 [CRK] + bcar1 + ptk2aa/122881575 [PTK2].
* src/122884863 [SRC] phosphorylates arhgap35a/arhgap35b.
* arhgap35a/arhgap35b inhibits rhoab group.
* The complex of crkl/crk/122887817 [CRK] + bcar1 + ptk2aa/122881575 [PTK2] activates dock1.
* dock1 activates rac2 group.
* Acetylcholine activates bdkrb1 group (bdkrb1, chrm2a, chrm3b, chrm3a, chrm4a, chrm4b, chrm5a, chrm5b, 122861958 [BDKRB2], 122862010 [BDKRB2], 122862011 [BDKRB2], 122863516 [BDKRB2], 122874706 [CHRM2]).
* bdkrb1 group activates gng12b/gng12a/122868440 [GNG12].
* gng12b/gng12a/122868440 [GNG12] activates fgd1/fgd and pak1 group.
* fgd1/fgd activates cdc42l group (cdc42l, 122864134 [CDC42], 122883122 [CDC42], 122886115 [CDC42]).
* cdc42l group activates pak1 group, iqgap1/iqgap2/iqgap3, 122875815 [DIAPH3] and waslb/wasla/si:dkey-197j19.6.
* 122875815 [DIAPH3] activates baiap2b/baiap2a/zgc:158689.
* baiap2b/baiap2a/zgc:158689 activates enah.
* waslb/wasla/si:dkey-197j19.6 activates actr2a group.
* kng1 activates bdkrb1 group.
* c5 group (c5, c6.2, c7b, c7a, c8a, c8g, c9, 122886710 [C8B]) activates akt1 group (akt1, akt3b, akt2, akt3a, 122888423 [AKT]).
* akt1 group activates rgcc/si:dkey-27i16.2 by phosphorylation.
* rgcc/si:dkey-27i16.2 activates rhoab group.
* vav2 group (vav2, vav3a, 122870854 [VAV], 122887089 [VAV], 122879398 [TIAM1], 122887808 [TIAM1]) is linked to pik3cb group via Phosphatidylinositol-3,4,5-trisphosphate.
* vav2 group activates rac2 group.
* apc/apc2 activates spata13.
* spata13 activates rac2 group.
* actb1/122876781 [ACTB_G1] binds actr2a group.
* cyria group (cyria, fam49al, cyribb, 122886974 [CYRI]) inhibits rac2 group.
* actb1/122876781 [ACTB_G1] binds cfl2/cfl1/cfl1l, pfn1/122878355 [PFN]/122887113 [PFN] and tmsb2/tmsb4x/122872079 [TMSB4].
* ssh1b group (ssh1b, ssh1a, ssh2a, ssh2b, si:ch211-203d1.3) dephosphorylates cfl2/cfl1/cfl1l.
* myh11a group (myh11a, 122869075 [MYH9s], 122869405 [MYH9s], 122869441 [MYH9s], 122870658 [MYH9s], 122873803 [MYH9s]) binds actb1/122876781 [ACTB_G1] and myl2a group.
* 122867554 [VCL]/122884585 [VCL] is linked to pip5k1ba group via 1-Phosphatidyl-D-myo-inositol 4,5-bisphosphate/1-Phosphatidyl-1D-myo-inositol 3,4-bisphosphate.
* pip5k1ba group inhibits gsna group (gsna, scinla, scinlb, 122875996 [GSN]).

Genes:
* 122861334: serine\/threonine-protein kinase PAK 6 [K05735; EC 2.7.11.1]
* akt1 (122861346): RAC-alpha serine/threonine-protein kinase [K04456; EC 2.7.11.1]
* rock2a (122861382): rho-associated protein kinase 2 [K17388; EC 2.7.11.39]
* fgfr3 (122861558): fibroblast growth factor receptor 3 isoform X1 [K05094; EC 2.7.10.1]
* bdkrb1 (122861621): B1 bradykinin receptor [K03916]
* cfl2 (122861712): cofilin-2 [K05765]
* ezra (122861778): ezrin a [K08007]
* 122861958: B2 bradykinin receptor-like [K03916]
* chrm5a (122861969): muscarinic acetylcholine receptor M5a [K04133]
* 122862010: B2 bradykinin receptor-like [K03916]
* 122862011: B2 bradykinin receptor-like [K03916]
* 122862044: serine\/threonine-protein phosphatase PP1-beta catalytic subunit-like isoform X1 [K06269; EC 3.1.3.16]
* sos2 (122862135): son of sevenless homolog 2 isoform X1 [K03099]
* actn1 (122862148): alpha-actinin-1 isoform X1 [K05699]
* enah (122862599): LOW QUALITY PROTEIN: protein enabled homolog [K05746]
* 122862648: serine\/threonine-protein kinase PAK 6-like [K05735; EC 2.7.11.1]
* wasf1 (122862762): wiskott-Aldrich syndrome protein family member 1 isoform X1 [K05753]
* chrm5b (122863129): muscarinic acetylcholine receptor M5b [K04133]
* nckap1l (122863259): nck-associated protein 1-like [K05750]
* 122863432: rho-associated protein kinase 2-like isoform X1 [K17388; EC 2.7.11.39]
* ezrb (122863481): ezrin b [K08007]
* 122863516: B2 bradykinin receptor-like [K03916]
* pak5 (122863607): serine/threonine-protein kinase PAK 5 isoform X1 [K05736; EC 2.7.11.1]
* cyria (122863689): CYFIP-related Rac1 interactor A isoform X1 [K27976]
* 122863717: serine\/threonine-protein phosphatase PP1-beta catalytic subunit-like isoform X1 [K06269; EC 3.1.3.16]
* fam49al (122863810): CYFIP-related Rac1 interactor A isoform X1 [K27976]
* itgb8 (122864000): integrin beta-8 [K06591]
* 122864134: cell division control protein 42 homolog [K04393]
* wasf2 (122864850): LOW QUALITY PROTEIN: wiskott-Aldrich syndrome protein family member 2 [K05748]
* 122864894: 1-phosphatidylinositol-4-phosphate 5-kinase [K00889; EC 2.7.1.68]
* ptk2aa (122864944): protein tyrosine kinase 2aa isoform X1 [K05725; EC 2.7.10.2]
* 122864973: Na(+)/H(+) exchanger beta-like isoform X1 [K05742]
* pip5k1ba (122865257): phosphatidylinositol-4-phosphate 5-kinase, type I, beta a isoform X1 [K00889; EC 2.7.1.68]
* gsna (122865288): gelsolin a isoform X1 [K05768]
* 122865321: myosin regulatory light chain 5 [K12753]
* pik3r1 (122865334): phosphatidylinositol 3-kinase regulatory subunit alpha isoform X1 [K02649]
* 122865403: proteinase-activated receptor 1-like [K03914]
* ssh1b (122865423): protein phosphatase Slingshot homolog 1 isoform X1 [K05766; EC 3.1.3.16, 3.1.3.48]
* c6.2 (122865542): complement component C6 isoform X1 [K03995]
* c7b (122865543): complement component 7b isoform X1 [K03996]
* itga1 (122865554): integrin alpha-1 isoform X1 [K06480]
* lpar1 (122865617): lysophosphatidic acid receptor 1 [K04289]
* fgfr1b (122865728): fibroblast growth factor receptor 1b [K04362; EC 2.7.10.1]
* vav2 (122865847): guanine nucleotide exchange factor VAV2 isoform X1 [K05730]
* c9 (122865948): complement component C9 isoform X1 [K04000]
* apc (122865958): adenomatous polyposis coli protein isoform X1 [K02085]
* arpc3 (122866092): actin-related protein 2/3 complex subunit 3 [K05756]
* crkl (122866117): crk-like protein [K04438]
* pip4k2aa (122866234): phosphatidylinositol 5-phosphate 4-kinase type-2 alpha isoform X1 [K00920; EC 2.7.1.149]
* spata13 (122866260): uncharacterized protein spata13 isoform X1 [K05769]
* 122866464: LOW QUALITY PROTEIN: melanoma receptor tyrosine-protein kinase-like [K04361; EC 2.7.10.1]
* actr3b (122866483): actin-related protein 3B [K18584]
* vav3a (122866590): guanine nucleotide exchange factor VAV [K05730]
* c8g (122866778): complement component C8 gamma chain [K03999]
* itgb1a (122866790): integrin beta-1a isoform X1 [K05719]
* si:dkey-197j19.6 (122866810): neural Wiskott-Aldrich syndrome protein isoform X1 [K23612]
* arpc4 (122866812): actin-related protein 2/3 complex subunit 4 [K05755]
* myl12.1 (122866922): myosin, light chain 12, genome duplicate 1 [K12757]
* mos (122867044): proto-oncogene serine/threonine-protein kinase mos [K04367; EC 2.7.11.1]
* cyribb (122867064): CYFIP-related Rac1 interactor B [K27976]
* 122867172: integrin alpha-M-like [K06461]
* 122867200: integrin beta-3-like isoform X1 [K06493]
* 122867246: guanine nucleotide-binding protein subunit alpha-13-like [K04639]
* dock1 (122867401): dedicator of cytokinesis protein 1 isoform X1 [K13708]
* rac3b (122867496): ras-related C3 botulinum toxin substrate 3b isoform X1 [K07861]
* 122867554: vinculin isoform X1 [K05700]
* fgf21 (122867590): fibroblast growth factor 21 isoform X1 [K22429]
* chrm3b (122867631): muscarinic acetylcholine receptor M1 [K04131]
* 122867758: ras-related C3 botulinum toxin substrate 1-like isoform X1 [K04392]
* itgb4 (122867923): integrin beta-4 isoform X1 [K06525]
* ppp1cab (122867951): protein phosphatase 1, catalytic subunit, alpha isozyme b [K06269; EC 3.1.3.16]
* baiap2b (122868007): brain-specific angiogenesis inhibitor 1-associated protein 2 isoform X1 [K05627]
* itga3b (122868106): integrin alpha-3b isoform X1 [K06482]
* mylpfb (122868148): myosin light chain, phosphorylatable, fast skeletal muscle b [K12758]
* 122868166: myosin light chain kinase, smooth muscle-like isoform X1 [K00907; EC 2.7.11.18]
* mylk5 (122868334): myosin light chain kinase, smooth muscle isoform X1 [K00907; EC 2.7.11.18]
* 122868440: guanine nucleotide-binding protein G(I)/G(S)/G(O) subunit gamma-12-like [K04347]
* myl9b (122868634): myosin regulatory light polypeptide 9b isoform X1 [K12755]
* lpar2a (122868640): lysophosphatidic acid receptor 2a isoform X1 [K04291]
* itgb3a (122868677): integrin beta-3a [K06493]
* ppp1caa (122868775): protein phosphatase 1, catalytic subunit, alpha isozyme a [K06269; EC 3.1.3.16]
* mylpfa (122868798): myosin light chain, phosphorylatable, fast skeletal muscle a isoform X1 [K12758]
* baiap2a (122868806): brain-specific angiogenesis inhibitor 1-associated protein 2a isoform X1 [K05627]
* pdgfab (122868816): platelet-derived growth factor alpha polypeptide b [K04359]
* 122868863: paxillin [K05760]
* myl2a (122868939): myosin regulatory light chain 2a [K10351]
* 122869075: myosin-11-like isoform X1 [K10352]
* 122869156: integrin alpha-3-like isoform X1 [K06482]
* itga2b (122869338): integrin alpha-IIb [K06476]
* 122869368: ras-related C3 botulinum toxin substrate 1 isoform X1 [K04392]
* 122869405: myosin-10-like isoform X1 [K10352]
* 122869441: myosin-9-like isoform X1 [K10352]
* gna13b (122869561): guanine nucleotide-binding protein subunit alpha-13b [K04639]
* zgc:86896 (122869565): actin-related protein 2/3 complex subunit 1A-A [K05757]
* rras (122869588): ras-related protein R-Ras [K07830]
* 122870088: phosphatidylinositol-4,5-bisphosphate 3-kinase catalytic subunit alpha/beta/delta [K00922; EC 2.7.1.153]
* pfn1 (122870316): profilin-1 [K05759]
* zgc:101810 (122870457): actin-related protein 2-B [K17260]
* 122870617: serine\/threonine-protein phosphatase PP1-beta catalytic subunit isoform X1 [K06269; EC 3.1.3.16]
* 122870658: myosin-9-like isoform X1 [K10352]
* 122870854: guanine nucleotide exchange factor VAV [K05730]
* waslb (122871000): LOW QUALITY PROTEIN: WASP like actin nucleation promoting factor b [K23612]
* fgf23 (122871016): fibroblast growth factor 23 [K22428]
* 122871018: fibroblast growth factor 6-like [K04358]
* braf (122871272): serine/threonine-protein kinase B-raf isoform X1 [K04365; EC 2.7.11.1]
* chrm2a (122871280): muscarinic acetylcholine receptor M2a [K04130]
* ppp1r12a (122871502): protein phosphatase 1 regulatory subunit 12A isoform X1 [K06270]
* rac2 (122871503): ras-related C3 botulinum toxin substrate 2 [K07860]
* pdgfba (122871754): serine/threonine-protein kinase Doa [K17386]
* arhgef7b (122871806): rho guanine nucleotide exchange factor 7b isoform X1 [K13710]
* 122871829: platelet-derived growth factor subunit A-like [K04359]
* 122871845: radixin-like isoform X1 [K05762]
* f2 (122871930): LOW QUALITY PROTEIN: prothrombin [K01313; EC 3.4.21.5]
* 122871991: lysophosphatidic acid receptor 2-like isoform X1 [K04291]
* 122872079: thymosin, beta 4 [K05764]
* chrm4a (122872198): muscarinic acetylcholine receptor M4 isoform X1 [K04132]
* myh11a (122872346): myosin-11a isoform X1 [K10352]
* arpc2 (122872402): actin-related protein 2/3 complex subunit 2 [K05758]
* 122872416: actin-related protein 3 [K18584]
* 122872450: abl interactor 2 [K05751]
* zmp:0000001082 (122872828): integrin alpha-D [K05718]
* 122872830: integrin alpha-L-like isoform X1 [K05718]
* ppp1r12c (122872832): protein phosphatase 1 regulatory subunit 12C isoform X1 [K17457]
* 122872843: son of sevenless [K03099]
* fgf7 (122872877): fibroblast growth factor 7 [K04358]
* actr2a (122873108): actin-related protein 2-A [K17260]
* akt3b (122873144): RAC-gamma serine/threonine-protein kinase [K04456; EC 2.7.11.1]
* 122873195: 1-phosphatidylinositol-5-phosphate 4-kinase [K00920; EC 2.7.1.149]
* itga11a (122873374): integrin alpha-11a isoform X1 [K06587]
* fgf8b (122873660): fibroblast growth factor 8b [K04358]
* 122873795: fibroblast growth factor 20-like [K04358]
* 122873803: myosin-10 isoform X1 [K10352]
* arpc1a (122874039): actin-related protein 2/3 complex subunit 1A [K05757]
* arpc1b (122874043): actin-related protein 2/3 complex subunit 1B [K05757]
* gna12a (122874052): guanine nucleotide-binding protein subunit alpha-12a [K04346]
* cxcl12b (122874112): chemokine (C-X-C motif) ligand 12b (stromal cell-derived factor 1) [K10031]
* actb1 (122874135): actin, cytoplasmic 1 isoform X1 [K05692]
* chrm4b (122874406): muscarinic acetylcholine receptor M4 [K04132]
* bcar1 (122874521): breast cancer anti-estrogen resistance protein 1 isoform X1 [K05726]
* itga11b (122874570): integrin alpha-11 isoform X1 [K06587]
* fn1b (122874655): fibronectin 1b isoform X1 [K05717]
* 122874706: muscarinic acetylcholine receptor M2-like [K04130]
* 122874761: fibroblast growth factor 23-like [K22428]
* 122874762: fibroblast growth factor 6-like [K04358]
* kras (122874834): GTPase KRas isoform X1 [K07827]
* wasla (122875003): LOW QUALITY PROTEIN: WASP like actin nucleation promoting factor a [K23612]
* 122875107: GTPase HRas [K02833]
* map2k1 (122875138): dual specificity mitogen-activated protein kinase kinase 1 [K04368; EC 2.7.12.2]
* zmp:0000001167 (122875420): protein phosphatase 1 regulatory subunit 12A isoform X1 [K17457]
* pip5k1bb (122875662): phosphatidylinositol 4-phosphate 5-kinase type-1 beta [K00889; EC 2.7.1.68]
* ssh1a (122875774): protein phosphatase Slingshot homolog 1 isoform X1 [K05766; EC 3.1.3.16, 3.1.3.48]
* 122875815: diaphanous 3 [K05745]
* limk2 (122875875): LIM domain kinase 2 [K05744; EC 2.7.11.1]
* 122875910: paxillin [K05760]
* 122875996: gelsolin-like isoform X1 [K05768]
* fgf17 (122876076): fibroblast growth factor 17 isoform X1 [K04358]
* mapk1 (122876093): mitogen-activated protein kinase 1 [K04371; EC 2.7.11.24]
* c7a (122876134): complement component C7 isoform X1 [K03996]
* fgf10b (122876283): fibroblast growth factor 10b [K04358]
* fgfr1a (122876285): fibroblast growth factor receptor 1-A isoform X1 [K04362; EC 2.7.10.1]
* myl7 (122876292): myosin regulatory light chain 2, atrial isoform [K12754]
* araf (122876305): serine/threonine-protein kinase A-Raf [K08845; EC 2.7.11.1]
* itga2.2 (122876375): integrin alpha-2 [K06481]
* fgf19 (122876438): fibroblast growth factor 19 [K22603]
* fgf3 (122876446): fibroblast growth factor 3 [K04358]
* fgf4 (122876450): fibroblast growth factor 4 [K04358]
* fgf5 (122876709): fibroblast growth factor 5 [K04358]
* c5 (122876756): complement C5 [K03994]
* 122876770: phosphoinositide-3-kinase regulatory subunit alpha/beta/delta [K02649]
* 122876781: actin beta/gamma 1 [K05692]
* iqgap2 (122876870): ras GTPase-activating-like protein IQGAP2 isoform X1 [K05767]
* f2r (122876871): proteinase-activated receptor 1 [K03914]
* itgb6 (122876996): integrin beta-6 [K06589]
* rras2 (122877022): ras-related protein R-Ras2 [K07830]
* ppp1cc (122877056): serine/threonine-protein phosphatase PP1-gamma catalytic subunit A [K06269; EC 3.1.3.16]
* myl2b (122877065): myosin, light chain 2b, regulatory, cardiac, slow [K10351]
* pak2b (122877170): serine/threonine-protein kinase PAK 2b [K04410; EC 2.7.11.1]
* scinla (122877287): scinderin like a isoform X1 [K05768]
* cyfip1 (122877403): cytoplasmic FMR1-interacting protein 1 homolog [K05749]
* apc2 (122877410): adenomatous polyposis coli protein 2 isoform X1 [K02085]
* pdgfra (122877458): platelet-derived growth factor receptor alpha [K04363; EC 2.7.10.1]
* map2k2a (122877476): dual specificity mitogen-activated protein kinase kinase 2a [K04369; EC 2.7.12.2]
* gng12b (122877490): guanine nucleotide-binding protein G(I)/G(S)/G(O) subunit gamma-12 [K04347]
* pik3r3b (122877580): phosphoinositide-3-kinase, regulatory subunit 3b (gamma) isoform X1 [K02649]
* arpc5b (122877694): actin-related protein 2/3 complex subunit 5b [K05754]
* mylk4b (122877993): myosin light chain kinase 2, skeletal/cardiac muscle isoform X1 [K00907; EC 2.7.11.18]
* fgf22 (122878002): fibroblast growth factor 22 [K04358]
* 122878127: phosphoinositide-3-kinase regulatory subunit alpha/beta/delta [K02649]
* kng1 (122878179): kininogen-1 isoform X1 [K03898]
* 122878181: phosphatidylinositol-4,5-bisphosphate 3-kinase catalytic subunit alpha/beta/delta [K00922; EC 2.7.1.153]
* pip5k1ca (122878229): phosphatidylinositol 4-phosphate 5-kinase type-1 gamma isoform X1 [K00889; EC 2.7.1.68]
* 122878355: profilin-2-like isoform X1 [K05759]
* akt2 (122878451): RAC-beta serine/threonine-protein kinase [K04456; EC 2.7.11.1]
* 122878468: lysophosphatidic acid receptor 6-like [K04275]
* pik3cb (122878474): phosphatidylinositol 4,5-bisphosphate 3-kinase catalytic subunit beta isoform isoform X1 [K00922; EC 2.7.1.153]
* lpar5b (122878483): lysophosphatidic acid receptor 5b [K04275]
* ssh2a (122878540): protein phosphatase Slingshot homolog 2 isoform X1 [K05766; EC 3.1.3.16, 3.1.3.48]
* git1 (122878541): ARF GTPase-activating protein GIT1 isoform X1 [K05737]
* crk (122878707): adapter molecule crk [K04438]
* limk1a (122878812): LIM domain kinase 1a isoform X1 [K05743; EC 2.7.11.1]
* pak4 (122878900): serine/threonine-protein kinase PAK 4 [K05734; EC 2.7.11.1]
* si:ch211-167j9.5 (122878951): tyrosine kinase receptor Cad96Ca [K05093; EC 2.7.10.1]
* pak1 (122879337): serine/threonine-protein kinase PAK 1 [K04409; EC 2.7.11.1]
* arhgef12a (122879347): rho guanine nucleotide exchange factor 12 isoform X1 [K07532]
* actn4 (122879385): alpha-actinin-4 isoform X1 [K05699]
* 122879398: T-lymphoma invasion and metastasis-inducing protein 1 [K05731]
* pdgfd (122879451): platelet-derived growth factor D isoform X1 [K05450]
* arhgap35a (122879627): rho GTPase-activating protein 35 [K05732]
* 122879673: myosin regulatory light chain 10 [K12756]
* 122879781: moesin-like isoform X1 [K05763]
* fgf20b (122879801): fibroblast growth factor 20b [K04358]
* lpar4 (122879864): lysophosphatidic acid receptor 4 [K04275]
* arhgef6 (122879884): rho guanine nucleotide exchange factor 6 isoform X1 [K05729]
* fgf2 (122879892): fibroblast growth factor 2 [K18497]
* fgf16 (122879918): fibroblast growth factor 16 [K04358]
* fgf1a (122879980): putative fibroblast growth factor 1 [K18496]
* 122879990: diaphanous 1 [K05740]
* 122880049: fibroblast growth factor 18-like isoform X1 [K04358]
* iqgap1 (122880059): ras GTPase-activating-like protein IQGAP1 [K16848]
* fgf24 (122880065): fibroblast growth factor 24 isoform X1 [K04358]
* cfl1 (122880084): cofilin-1 [K05765]
* 122880119: fibroblast growth factor 4-like [K04358]
* si:ch211-203d1.3 (122880336): protein phosphatase Slingshot homolog 3 [K05766; EC 3.1.3.16, 3.1.3.48]
* pdgfrb (122880357): platelet-derived growth factor receptor beta [K05089; EC 2.7.10.1]
* pdgfc (122880573): platelet-derived growth factor C isoform X1 [K05450]
* egf (122880618): pro-epidermal growth factor isoform X1 [K04357]
* si:dkey-27i16.2 (122880782): regulator of cell cycle RGCC-like [K26108]
* diaph2 (122880789): protein diaphanous homolog 2 [K05741]
* tmsb2 (122880869): thymosin beta [K05764]
* cyfip2 (122880874): cytoplasmic FMR1-interacting protein 2 isoform X1 [K05749]
* insb (122880879): preproinsulin b [K04526]
* 122880881: integrin alpha-6-like isoform X1 [K06485]
* zgc:158689 (122881126): brain-specific angiogenesis inhibitor 1-associated protein 2 [K05627]
* itga10 (122881279): integrin alpha-10 [K06586]
* itga8 (122881323): integrin alpha-8 [K06584]
* 122881575: focal adhesion kinase 1-like isoform X1 [K05725; EC 2.7.10.2]
* iqgap3 (122881617): LOW QUALITY PROTEIN: ras GTPase-activating-like protein IQGAP3 [K05767]
* slc9a1a (122881789): Na(+)/H(+) exchanger beta isoform X1 [K05742]
* arhgef1 (122881966): rho guanine nucleotide exchange factor 1b isoform X1 [K12330]
* cdc42l (122882097): cell division cycle 42, like [K04393]
* 122882201: 1-phosphatidylinositol-4-phosphate 5-kinase [K00889; EC 2.7.1.68]
* 122882438: rho-related GTP-binding protein RhoA-D [K04513]
* 122882439: rho-related GTP-binding protein RhoA-C-like [K04513]
* fgd1 (122882517): FYVE, RhoGEF and PH domain-containing protein 1 [K05720]
* src (122882523): proto-oncogene tyrosine-protein kinase Src isoform X1 [K05704; EC 2.7.10.2]
* pip4k2ca (122882565): phosphatidylinositol 5-phosphate 4-kinase type-2 gamma [K00920; EC 2.7.1.149]
* 122882890: lysophosphatidic acid receptor 6 [K04275]
* 122883108: protein phosphatase 1 regulatory subunit 12A isoform X1 [K12329]
* 122883122: cell division control protein 42 homolog isoform X1 [K04393]
* itga7 (122883212): integrin alpha-7 isoform X1 [K06583]
* pik3cd (122883224): phosphatidylinositol 4,5-bisphosphate 3-kinase catalytic subunit delta isoform isoform X1 [K00922; EC 2.7.1.153]
* fgd (122883395): faciogenital dysplasia isoform X1 [K05722]
* rhoab (122883454): rho-related GTP-binding protein RhoA-B [K04513]
* raf1a (122883572): raf-1 proto-oncogene, serine/threonine kinase a isoform X1 [K04366; EC 2.7.11.1]
* itga5 (122883672): integrin alpha-5 [K06484]
* rhoaa (122883743): rho-related GTP-binding protein RhoA-A [K04513]
* cxcl12a (122883934): chemokine (C-X-C motif) ligand 12a (stromal cell-derived factor 1) [K10031]
* itga9 (122883982): integrin alpha-9 [K06585]
* cfl1l (122884017): non-muscle cofilin 1-like [K05765]
* nckap1 (122884136): nck-associated protein 1 isoform X1 [K05750]
* 122884155: actin-related protein 2-B isoform X1 [K17260]
* fgfr2 (122884314): fibroblast growth factor receptor 2 isoform X1 [K05093; EC 2.7.10.1]
* 122884474: transforming protein RhoA [K04513]
* 122884585: vinculin-like isoform X1 [K05700]
* chrm3a (122884743): muscarinic acetylcholine receptor M3 isoform X1 [K04131]
* fgf8a (122884744): fibroblast growth factor 8 isoform X1 [K04358]
* 122884762: rho-related GTP-binding protein RhoA-D-like [K04513]
* 122884863: proto-oncogene tyrosine-protein kinase Src-like isoform X1 [K05704; EC 2.7.10.2]
* akt3a (122884935): RAC-gamma serine/threonine-protein kinase isoform X1 [K04456; EC 2.7.11.1]
* pikfyve (122885026): 1-phosphatidylinositol 3-phosphate 5-kinase isoform X1 [K00921; EC 2.7.1.150]
* fgf9 (122885075): fibroblast growth factor 4A [K04358]
* itgav (122885133): integrin alpha-V [K06487]
* mrasa (122885265): ras-related protein M-Ras [K07831]
* mylka (122885290): myosin light chain kinase, smooth muscle isoform X1 [K00907; EC 2.7.11.18]
* 122885503: actin-related protein 3-like [K18584]
* rgcc (122885507): regulator of cell cycle RGCC [K26108]
* itgb5 (122885510): integrin beta-5 [K06588]
* itga6a (122885529): integrin alpha-6 isoform X1 [K06485]
* fn1a (122885588): fibronectin 1a [K05717]
* itga4 (122885668): integrin alpha-4 [K06483]
* arhgef7a (122885709): rho guanine nucleotide exchange factor 7a isoform X1 [K13710]
* itgb2 (122885926): integrin beta-2 [K06464]
* tmsb4x (122885978): thymosin beta-4 [K05764]
* 122885990: radixin [K05762]
* 122886115: cell division control protein 42 homolog isoform X1 [K04393]
* cxcr4b (122886155): C-X-C chemokine receptor type 4b [K04189]
* egfra (122886268): epidermal growth factor receptor isoform X1 [K04361; EC 2.7.10.1]
* map2k2b (122886281): dual specificity mitogen-activated protein kinase kinase 2b [K04369; EC 2.7.12.2]
* 122886313: 1-phosphatidylinositol-4-phosphate 5-kinase [K00889; EC 2.7.1.68]
* 122886328: integrin alpha-6-like isoform X1 [K06485]
* rock1 (122886396): rho-associated protein kinase 1 isoform X1 [K04514; EC 2.7.11.39]
* 122886441: actin related protein 2/3 complex, subunit 5 [K05754]
* 122886592: phosphatidylinositol-4,5-bisphosphate 3-kinase catalytic subunit alpha/beta/delta [K00922; EC 2.7.1.153]
* 122886615: C-X-C chemokine receptor type 4-like [K04189]
* 122886710: complement component 8 subunit beta [K03998]
* brk1 (122886834): probable protein BRICK1 [K05752]
* 122886974: CYFIP-related Rac1 interactor [K27976]
* 122887089: guanine nucleotide exchange factor VAV [K05730]
* 122887113: profilin-2-like isoform X1 [K05759]
* pik3r2 (122887224): phosphatidylinositol 3-kinase regulatory subunit beta [K02649]
* gng12a (122887267): guanine nucleotide-binding protein G(I)/G(S)/G(O) subunit gamma-12a isoform X1 [K04347]
* scinlb (122887269): scinderin like b [K05768]
* mylk4a (122887400): myosin light chain kinase 2, skeletal/cardiac muscle isoform X1 [K00907; EC 2.7.11.18]
* 122887535: phosphoinositide-3-kinase regulatory subunit alpha/beta/delta [K02649]
* c8a (122887574): complement component C8 alpha chain [K03997]
* 122887601: integrin beta-1-like isoform X1 [K05719]
* myl12.2 (122887654): myosin, light chain 12, genome duplicate 2 [K12757]
* 122887808: T-lymphoma invasion and metastasis-inducing protein 1 [K05731]
* 122887817: C-crk adapter molecule crk [K04438]
* 122887838: Rho guanine nucleotide exchange factor 12 [K07532]
* 122887948: myosin regulatory light chain 10 [K12756]
* 122888272: platelet-derived growth factor receptor beta-like isoform X1 [K05089; EC 2.7.10.1]
* ins (122888298): insulin [K04526]
* fgfr4 (122888350): fibroblast growth factor receptor 4 [K05095; EC 2.7.10.1]
* 122888423: RAC-beta serine\/threonine-protein kinase-like [K04456; EC 2.7.11.1]
* pip4k2cb (122888456): phosphatidylinositol 5-phosphate 4-kinase type-2 gamma isoform X1 [K00920; EC 2.7.1.149]
* 122888494: serine\/threonine-protein kinase PAK 3 isoform X1 [K05733; EC 2.7.11.1]
* 122888504: integrin alpha-5-like isoform X1 [K06484]
* msna (122888749): moesin a isoform X1 [K05763]
* 122888753: putative fibroblast growth factor 1 isoform X1 [K18496]
* arhgap35b (122888800): rho GTPase-activating protein 35 [K05732]
* 122888876: LIM domain kinase 1-like [K05743; EC 2.7.11.1]
* ssh2b (122888880): protein phosphatase Slingshot homolog 2b isoform X1 [K05766; EC 3.1.3.16, 3.1.3.48]
* 122888972: serine\/threonine-protein kinase PAK 2-like [K04410; EC 2.7.11.1]
* 122888977: actin related protein 2/3 complex, subunit 4 [K05755]

Compounds on the reference map, across all species:
1-Acyl-sn-glycerol 3-phosphate; Acetylcholine; 1-Phosphatidyl-D-myo-inositol 4,5-bisphosphate; Phosphatidylinositol-3,4,5-trisphosphate; 1-Phosphatidyl-1D-myo-inositol 3,4-bisphosphate

Related pathways:
* MAPK signaling pathway; Focal adhesion; Adherens junction
